Carnitine biosynthesis in Gigaspora margarita

Class: Amine and polyamine biosynthesis. Proteins placed by automatic annotation (unreviewed entries).

Member: trimethyllysine dioxygenase (EC 1.14.11.8). Genes: F8M41_025107 (A0A8H3XM53)
  N(6),N(6),N(6)-trimethyl-L-lysine + 2-oxoglutarate + O2 = (3S)-3-hydroxy-N(6),N(6),N(6)-trimethyl-L-lysine + succinate + CO2 [RHEA:14181]
